Organism: Thiocapsa rosea. Proteins placed by automatic annotation (unreviewed entries).

Sub-pathway: AMP from ADP
Step 1 of 1: adenylate kinase (EC 2.7.4.3). Genes: adk (BDD21_2470, A0A495V972)
  AMP + ATP = 2 ADP [RHEA:12973]

Pathway: AMP biosynthesis via salvage pathway (purine metabolism) in Thiocapsa rosea.
